EMBL GEMs Flavobacterium daejeonense DSM 17708: Methylglyoxal Metabolism
Organism: Flavobacterium daejeonense DSM 17708
4 reactions and 5 genes.
The model file names no subsystems; reactions are grouped by the subsystem or pathway that their identifiers have in BiGG, VMH, KEGG or MetaCyc, so a group may be only a fragment of its pathway.

1. Methylglyoxal synthase (MGSA), EC 4.2.3.3
   Dihydroxyacetone phosphate → Methylglyoxal + Phosphate  (cytosol)
   Genes: WP_026712278.1 or WP_026714144.1 (can also be spontaneous)

2. Aldose reductase (methylglyoxal) (ALR2), EC 1.1.1.-
   H+ + Methylglyoxal + Nicotinamide adenine dinucleotide phosphate - reduced → Acetol + Nicotinamide adenine dinucleotide phosphate  (cytosol)
   Genes: WP_026715303.1

3. Lactoylglutathione lyase (LGTHL), EC 4.4.1.5
   Reduced glutathione + Methylglyoxal → (R)-S-Lactoylglutathione  (cytosol)
   Genes: WP_026713917.1

4. Hydroxyacylglutathione hydrolase (GLYOX), EC 3.1.2.6
   H2O + (R)-S-Lactoylglutathione → Reduced glutathione + H+ + D-Lactate  (cytosol)
   Genes: WP_026714511.1